A KEGG organism pathway
Organism: Bacillus licheniformis ATCC 14580 (Prokaryotes > Bacteria > Bacilli > Bacillus)
Genes are placed on KEGG's reference pathway by orthology. The organism may not use every step.

Reactions
2-Hydroxymuconate <=> gamma-Oxalocrotonate (R03966, EC 5.3.2.6). Catalysed by 4-oxalocrotonate tautomerase: ywhB (BL03961), BL03908.
gamma-Oxalocrotonate => 2-Hydroxy-2,4-pentadienoate. gamma-Oxalocrotonate <=> 2-Hydroxy-2,4-pentadienoate + CO2 (R02602, EC 4.1.1.77). Catalysed by 2-oxo-3-hexenedioate decarboxylase: BL03907.

Name of this pathway: Dioxin degradation - Bacillus licheniformis ATCC 14580
KEGG pathway bli00621
Class: Metabolism > Xenobiotics biodegradation and metabolism
